# Carbohydrate metabolism > fermentation > lactic acid fermentation > L-lactate dehydrogenase

Organism: Saccharum spontaneum
Source: MapMan bin assignment (PLAZA 5.0)

Genes assigned to this bin (12):
- Sspon.04G0020890-2T
- Sspon.04G0020890-3P
- Sspon.04G0020900-1P
- Sspon.04G0020890-1T
- Sspon.04G0020890-3C
- Sspon.04G0020900-1A
- Sspon.04G0020890-2P
- Sspon.04G0020890-2B
- Sspon.04G0020900-2C
- Sspon.04G0020890-4P
- Sspon.04G0020890-1A
- Sspon.04G0020900-1T

Identifier: 3.11.2.1
Parent bin: Carbohydrate metabolism > fermentation > lactic acid fermentation
